Lipoprotein biosynthesis (N-acyl transfer) in Bradyrhizobium archetypum

Class: Protein modification. Proteins placed by automatic annotation (unreviewed entries).

Member: apolipoprotein N-acyltransferase (EC 2.3.1.269). Genes: lnt (HCN50_26640, A0A7Y4H8U8)
  N-terminal S-1,2-diacyl-sn-glyceryl-L-cysteinyl-[lipoprotein] + a glycerophospholipid = N-acyl-S-1,2-diacyl-sn-glyceryl-L-cysteinyl-[lipoprotein] + a 2-acyl-sn-glycero-3-phospholipid + H(+) [RHEA:48228]
